Organism: Fragaria vesca
Source: MapMan bin assignment (PLAZA 5.0)

Subunit 1 (1):
FvH4_3g34290

Subunit 2 (2):
FvH4_5g31720, FvH4_7g03930

MapMan bin: RNA biosynthesis > DNA-dependent RNA polymerase (Pol) complexes > Pol III catalytic components
Identifier: 15.1.3
Parent bin: RNA biosynthesis > DNA-dependent RNA polymerase (Pol) complexes
Child terms with annotated genes: RNA biosynthesis > DNA-dependent RNA polymerase (Pol) complexes > Pol III catalytic components > subunit 1 (1); RNA biosynthesis > DNA-dependent RNA polymerase (Pol) complexes > Pol III catalytic components > subunit 2 (2)
